# Photosynthesis > photophosphorylation > photosystem II > assembly > psbJ/psbN-translation activator (LPE1)

Organism: Lupinus albus
Source: MapMan bin assignment (PLAZA 5.0)

Genes assigned to this bin (1):
- Lalb_Chr14g0362981

Identifier: 1.1.1.3.20
Parent bin: Photosynthesis > photophosphorylation > photosystem II > assembly
